Organism: Methanosalsum zhilinae DSM 4017. Proteins placed by automatic annotation (unreviewed entries).

Other members. Genes: Mzhil_1653 (F7XPW7)

Pathway: protein glycosylation (protein modification) in Methanosalsum zhilinae DSM 4017.
